# Focal adhesion - Mesitornis unicolor (brown roatelo)
KEGG pathway mui04510
Organism: Mesitornis unicolor (brown roatelo) (Eukaryotes > Animals > Birds > other Neoaves)
The steps and any description are KEGG's general ones. This genome's genes are matched to them by orthology.
Class: Cellular Processes > Cellular community - eukaryotes

Cell-matrix adhesions play essential roles in important biological processes including cell motility, cell proliferation, cell differentiation, regulation of gene expression and cell survival. At the cell-extracellular matrix contact points, specialized structures are formed and termed focal adhesions, where bundles of actin filaments are anchored to transmembrane receptors of the integrin family through a multi-molecular complex of junctional plaque proteins. Some of the constituents of focal adhesions participate in the structural link between membrane receptors and the actin cytoskeleton, while others are signalling molecules, including different protein kinases and phosphatases, their substrates, and various adapter proteins. Integrin signaling is dependent upon the non-receptor tyrosine kinase activities of the FAK and src proteins as well as the adaptor protein functions of FAK, src and Shc to initiate downstream signaling events. These signalling events culminate in reorganization of the actin cytoskeleton; a prerequisite for changes in cell shape and motility, and gene expression. Similar morphological alterations and modulation of gene expression are initiated by the binding of growth factors to their respective receptors, emphasizing the considerable crosstalk between adhesion- and growth factor-mediated signalling.

Interactions and regulation (reference wiring, genes placed by orthology):
  Key: -> activation, -| inhibition, => induced expression, =| repressed expression, --- binding, -+- dissociation, ..> indirect effect, -/- lost interaction, ... state change.
  THBS1 group (THBS1, THBS4, COMP, LAMC1, LAMB1, LAMA1, FN1, COL1A2, COL4A5, COL4A2, COL4A4, COL6A6, COL6A1, COL6A2, COL6A3, COL9A2, COL9A1, LAMA5, LAMB4, LAMC2, LAMC3, CHAD, RELN, VTN, TNR, TNC, IBSP, 104533212 [THBS2S], 104541012 [COL4A], 104538661 [COL4A], 104545575 [COL9A], 104538594 [SPP1], 104547668 [TN]) -> the complex of ITGB1 group (ITGB1, ITGB3, ITGB4, ITGB5, ITGB6, ITGB8) + ITGA1 group (ITGA1, ITGA2, ITGAV, ITGA8, ITGA9, ITGA11)
  FLNB --- the complex of ITGB1 group + ITGA1 group
  ZYX --- 104542436 [ACTN1_4]; 104535615 [ACTB_G1]/104539636 [ACTB_G1]/104538689 [ACTB_G1]
  104542436 [ACTN1_4] --- the complex of ITGB1 group + ITGA1 group
  EMP2 --- ITGB1 group
  ITGB1 group --- CAV1/CAV2/CAV3; 104547069 [PRKCA]
  ITGB1 group -> SRC
  CAV1/CAV2/CAV3 -> FYN
  FYN -> SHC3/SHC4 (phosphorylation)
  SHC3/SHC4 -> GRB2
  GRB2 -> SOS2/104539365 [SOS]
  SOS2/104539365 [SOS] -> 104544529 [HRAS]
  104544529 [HRAS] -> PIK3CA group (PIK3CA, PIK3CB, PIK3CD, PIK3R1, PIK3R3, PIK3R2); RAF1
  PIK3CA group is linked to PDPK1, AKT3/104543356 [AKT] and VAV2/VAV3 via Phosphatidylinositol-3,4,5-trisphosphate
  PDPK1 phosphorylates AKT3/104543356 [AKT]
  AKT3/104543356 [AKT] -| 104538329 [GSK3B] (phosphorylation)
  104538329 [GSK3B] -| CTNNB1 (phosphorylation)
  CTNNB1 => CCND1/104538159 [CCND3]
  VAV2/VAV3 -> RAC1/RAC2/104537329 [RAC3]
  RAC1/RAC2/104537329 [RAC3] -> PAK1 group (PAK1, PAK2, PAK3, PAK5, PAK6)
  RAC1/RAC2/104537329 [RAC3] ..> MAPK9/104544253 [JNK] (phosphorylation)
  RAC1/RAC2/104537329 [RAC3] -> 104535615 [ACTB_G1]/104539636 [ACTB_G1]/104538689 [ACTB_G1] (indirect effect)
  PAK1 group phosphorylates RAF1 and MAP2K1
  PAK1 group -| MYLK3/MYLK4/104544526 [MYLK] (phosphorylation)
  MYLK3/MYLK4/104544526 [MYLK] -> 104534110 [MYL2] group (104534110 [MYL2], 104534675 [MYL9], 104539429 [MYL9], 104544041 [MYL10], 104548358 [MYL12], 104548359 [MYL12]) (phosphorylation)
  104534110 [MYL2] group -> 104535615 [ACTB_G1]/104539636 [ACTB_G1]/104538689 [ACTB_G1]
  RAF1 phosphorylates MAP2K1
  MAP2K1 phosphorylates 104534766 [ERK]
  104534766 [ERK] phosphorylates BCL2
  MAPK9/104544253 [JNK] phosphorylates JUN
  JUN => CCND1/104538159 [CCND3]
  SRC phosphorylates ARHGAP35/ARHGAP5
  ARHGAP35/ARHGAP5 -| 104535946 [RHOA]
  104535946 [RHOA] -> ROCK1; PIP5K1A/PIP5K1C/104541421 [PIP5K]
  ROCK1 phosphorylates 104534110 [MYL2] group
  ROCK1 -| PPP1R12A group (PPP1R12A, 104538115 [PPP1C], 104535162 [PPP1C], 104533887 [PPP1C], 104540392 [PPP1R12B]) (phosphorylation)
  PPP1R12A group -| 104534110 [MYL2] group (dephosphorylation)
  PIP5K1A/PIP5K1C/104541421 [PIP5K] is linked to 104535615 [ACTB_G1]/104539636 [ACTB_G1]/104538689 [ACTB_G1] via 1-Phosphatidyl-D-myo-inositol 4,5-bisphosphate
  PTEN -| Phosphatidylinositol-3,4,5-trisphosphate (dephosphorylation)
  Phosphatidylinositol-3,4,5-trisphosphate -> PDPK1; AKT3/104543356 [AKT]
  CDC42 -> PAK1 group
  CDC42 -> 104535615 [ACTB_G1]/104539636 [ACTB_G1]/104538689 [ACTB_G1]; RAC1/RAC2/104537329 [RAC3] (indirect effect)
  CRKL/CRK -> RAPGEF1; PXN
  PXN --- the complex of ITGB1 group + ITGA1 group; PARVA/PARVB/PARVG
  PXN ..> 104535615 [ACTB_G1]/104539636 [ACTB_G1]/104538689 [ACTB_G1]
  PARVA/PARVB/PARVG --- the complex of ITGB1 group + ITGA1 group; 104535615 [ACTB_G1]/104539636 [ACTB_G1]/104538689 [ACTB_G1]
  RAPGEF1 -> RAP1A/RAP1B
  RAP1A/RAP1B -> MAPK9/104544253 [JNK]; 104543796 [BRAF]
  104543796 [BRAF] phosphorylates MAP2K1
  EGF group (EGF, PDGFA, PDGFB, PGF, VEGFD, VEGFC, PDGFC, IGF1, 104535012 [VEGFA]) -> EGFR group (EGFR, PDGFRA, IGF1R, PDGFRB, FLT1, FLT4, KDR, MET, 104548036 [FLT1])
  EGFR group -> SHC3/SHC4; PIK3CA group
  EMP1 --- EGFR group

Genes:
  COL1A2 (104539333): collagen alpha-2(I) chain [K06236]
  COL4A5 (104539881): collagen alpha-5(IV) chain [K06237]
  104541012: LOW QUALITY PROTEIN: collagen alpha-1(IV) chain-like [K06237]
  COL4A2 (104541480): collagen alpha-2(IV) chain [K06237]
  COL4A4 (104537615): collagen alpha-4(IV) chain [K06237]
  104538661: collagen alpha-3(IV) chain-like [K06237]
  COL6A6 (104539953): LOW QUALITY PROTEIN: collagen alpha-6(VI) chain [K06238]
  COL6A1 (104540353): collagen alpha-1(VI) chain [K06238]
  COL6A2 (104546817): collagen alpha-2(VI) chain [K06238]
  COL6A3 (104535952): collagen alpha-3(VI) chain [K06238]
  104545575: collagen alpha-3(IX) chain-like [K08131]
  COL9A2 (104540533): collagen alpha-2(IX) chain [K08131]
  COL9A1 (104541350): collagen alpha-1(IX) chain [K08131]
  LAMA1 (104543709): laminin subunit alpha-1 [K05637]
  LAMA5 (104538851): LOW QUALITY PROTEIN: laminin subunit alpha-5 [K06240]
  LAMB1 (104542151): laminin subunit beta-1 [K05636]
  LAMB4 (104547684): laminin subunit beta-4 [K06245]
  LAMC1 (104544746): LOW QUALITY PROTEIN: laminin subunit gamma-1 [K05635]
  LAMC2 (104533213): laminin subunit gamma-2 [K06246]
  LAMC3 (104536596): laminin subunit gamma-3 [K06247]
  CHAD (104537032): chondroadherin [K06248]
  RELN (104546298): reelin [K06249; EC 3.4.21.-]
  THBS1 (104538813): thrombospondin-1 [K16857]
  104533212: thrombospondin-2 [K04659]
  THBS4 (104544707): thrombospondin-4 [K04659]
  COMP (104536536): cartilage oligomeric matrix protein [K04659]
  FN1 (104548967): fibronectin [K05717]
  104538594: osteopontin-like [K06250]
  VTN (104538742): vitronectin [K06251]
  TNR (104544628): tenascin-R [K06252]
  TNC (104546400): tenascin [K06252]
  104547668: LOW QUALITY PROTEIN: tenascin-X-like [K06252]
  IBSP (104538596): bone sialoprotein 2 [K06253]
  ITGA1 (104548800): integrin alpha-1 [K06480]
  ITGA2 (104540571): integrin alpha-2 [K06481]
  ITGA8 (104546987): integrin alpha-8 [K06584]
  ITGA9 (104542848): integrin alpha-9 [K06585]
  ITGA11 (104545188): integrin alpha-11 [K06587]
  ITGAV (104538623): integrin alpha-V [K06487]
  ITGB1 (104542678): integrin beta-1 [K05719]
  ITGB3 (104537504): integrin beta-3 [K06493]
  ITGB4 (104537218): integrin beta-4 [K06525]
  ITGB5 (104541364): integrin beta-5 [K06588]
  ITGB6 (104533278): integrin beta-6 [K06589]
  ITGB8 (104540820): integrin beta-8 [K06591]
  EMP2 (104536183): epithelial membrane protein 2 [K26256]
  PDGFA (104548409): platelet-derived growth factor subunit A [K04359]
  PDGFB (104545919): LOW QUALITY PROTEIN: platelet-derived growth factor subunit B [K17386]
  PDGFC (104538562): platelet-derived growth factor C [K05450]
  EGF (104538737): pro-epidermal growth factor [K04357]
  IGF1 (104538977): LOW QUALITY PROTEIN: insulin-like growth factor I [K05459]
  104535012: vascular endothelial growth factor A-like [K05448]
  PGF (104535494): placenta growth factor [K16859]
  VEGFD (104540866): vascular endothelial growth factor D [K05449]
  VEGFC (104537537): LOW QUALITY PROTEIN: vascular endothelial growth factor C [K05449]
  PDGFRA (104544483): platelet-derived growth factor receptor alpha [K04363; EC 2.7.10.1]
  PDGFRB (104541100): platelet-derived growth factor receptor beta [K05089; EC 2.7.10.1]
  IGF1R (104541385): insulin-like growth factor 1 receptor [K05087; EC 2.7.10.1]
  KDR (104545225): vascular endothelial growth factor receptor 2 [K05098; EC 2.7.10.1]
  EGFR (104540611): epidermal growth factor receptor [K04361; EC 2.7.10.1]
  FLT1 (104541334): vascular endothelial growth factor receptor 1 [K05096; EC 2.7.10.1]
  104548036: vascular endothelial growth factor receptor kdr-like [K05096; EC 2.7.10.1]
  FLT4 (104538051): vascular endothelial growth factor receptor 3 [K05097; EC 2.7.10.1]
  MET (104541996): hepatocyte growth factor receptor [K05099; EC 2.7.10.1]
  EMP1 (104537863): epithelial membrane protein 1 [K26255]
  SRC (104541279): proto-oncogene tyrosine-protein kinase Src [K05704; EC 2.7.10.2]
  ARHGAP35 (104538256): LOW QUALITY PROTEIN: rho GTPase-activating protein 35 [K05732]
  ARHGAP5 (104533505): rho GTPase-activating protein 5 [K13709]
  104535946: transforming protein RhoA [K04513]
  ROCK1 (104544086): rho-associated protein kinase 1 [K04514; EC 2.7.11.39]
  104534110: myosin regulatory light chain 2A, cardiac muscle isoform [K10351]
  104534675: myosin regulatory light polypeptide 9 [K12755]
  104539429: myosin regulatory light polypeptide 9-like [K12755]
  104544041: myosin regulatory light chain 2B, cardiac muscle isoform [K12756]
  104548358: myosin regulatory light chain 2, smooth muscle minor isoform-like isoform X1 [K12757]
  104548359: myosin regulatory light chain 2, smooth muscle minor isoform isoform X1 [K12757]
  104538115: serine/threonine-protein phosphatase PP1-beta catalytic subunit-like [K06269; EC 3.1.3.16]
  104535162: LOW QUALITY PROTEIN: serine/threonine-protein phosphatase PP1-gamma catalytic subunit-like [K06269; EC 3.1.3.16]
  104533887: serine/threonine-protein phosphatase PP1-alpha catalytic subunit [K06269; EC 3.1.3.16]
  PPP1R12A (104540034): protein phosphatase 1 regulatory subunit 12A [K06270]
  104540392: protein phosphatase 1 regulatory subunit 12B-like [K12329]
  104544526: myosin light chain kinase, smooth muscle [K00907; EC 2.7.11.18]
  MYLK3 (104540473): myosin light chain kinase 3 [K00907; EC 2.7.11.18]
  MYLK4 (104541743): myosin light chain kinase family member 4 [K00907; EC 2.7.11.18]
  104541421: phosphatidylinositol 4-phosphate 5-kinase type-1 beta-like [K00889; EC 2.7.1.68]
  PIP5K1A (104538421): phosphatidylinositol 4-phosphate 5-kinase type-1 alpha [K00889; EC 2.7.1.68]
  PIP5K1C (104535357): phosphatidylinositol 4-phosphate 5-kinase type-1 gamma [K00889; EC 2.7.1.68]
  104535615: actin, cytoplasmic type 5 isoform X1 [K05692]
  104539636: LOW QUALITY PROTEIN: actin, cytoplasmic 1-like [K05692]
  104538689: actin, cytoplasmic 1-like [K05692]
  104544144: LOW QUALITY PROTEIN: calpain-2 catalytic subunit-like [K03853; EC 3.4.22.53]
  104542436: alpha-actinin-1 isoform X1 [K05699]
  FLNB (104539246): filamin-B [K27392]
  PXN (104543941): paxillin [K05760]
  ZYX (104546736): zyxin [K06273]
  PARVA (104539749): alpha-parvin [K06275]
  PARVB (104543454): beta-parvin isoform X1 [K06275]
  PARVG (104543455): gamma-parvin [K06275]
  PDPK1 (104545013): 3-phosphoinositide-dependent protein kinase 1 [K06276; EC 2.7.11.1]
  AKT3 (104545762): RAC-gamma serine/threonine-protein kinase isoform X1 [K04456; EC 2.7.11.1]
  104543356: RAC-beta serine/threonine-protein kinase [K04456; EC 2.7.11.1]
  104538329: glycogen synthase kinase-3 beta [K03083; EC 2.7.11.26]
  CTNNB1 (104542983): catenin beta-1 [K02105]
  104547069: protein kinase C alpha type [K02677; EC 2.7.11.13]
  PIK3CA (104539124): phosphatidylinositol 4,5-bisphosphate 3-kinase catalytic subunit alpha isoform [K00922; EC 2.7.1.153]
  PIK3CB (104533994): phosphatidylinositol 4,5-bisphosphate 3-kinase catalytic subunit beta isoform isoform X1 [K00922; EC 2.7.1.153]
  PIK3CD (104536105): phosphatidylinositol 4,5-bisphosphate 3-kinase catalytic subunit delta isoform [K00922; EC 2.7.1.153]
  PIK3R1 (104544758): phosphatidylinositol 3-kinase regulatory subunit alpha isoform X1 [K02649]
  PIK3R3 (104542097): phosphatidylinositol 3-kinase regulatory subunit gamma [K02649]
  PIK3R2 (104543772): phosphatidylinositol 3-kinase regulatory subunit beta isoform X1 [K02649]
  PTEN (104537117): phosphatidylinositol 3,4,5-trisphosphate 3-phosphatase and dual-specificity protein phosphatase PTEN [K01110; EC 3.1.3.16, 3.1.3.48, 3.1.3.67]
  VAV2 (104537221): guanine nucleotide exchange factor VAV2 [K05730]
  VAV3 (104548658): guanine nucleotide exchange factor VAV3 [K05730]
  RAC1 (104541483): ras-related C3 botulinum toxin substrate 1 [K04392]
  RAC2 (104542787): ras-related C3 botulinum toxin substrate 2 [K07860]
  104537329: ras-related C3 botulinum toxin substrate 3 [K07861]
  PAK1 (104544943): serine/threonine-protein kinase PAK 1 isoform X1 [K04409; EC 2.7.11.1]
  PAK2 (104541729): serine/threonine-protein kinase PAK 2 isoform X1 [K04410; EC 2.7.11.1]
  PAK3 (104539351): serine/threonine-protein kinase PAK 3 isoform X1 [K05733; EC 2.7.11.1]
  PAK5 (104538305): serine/threonine-protein kinase PAK 7 [K05736; EC 2.7.11.1]
  PAK6 (104542192): serine/threonine-protein kinase PAK 6 isoform X1 [K05735; EC 2.7.11.1]
  CDC42 (104545955): cell division control protein 42 homolog isoform X1 [K04393]
  CRKL (104543994): crk-like protein [K04438]
  CRK (104545607): adapter molecule crk [K04438]
  RAPGEF1 (104544615): rap guanine nucleotide exchange factor 1 [K06277]
  RAP1A (104542974): ras-related protein Rap-1A [K04353]
  RAP1B (104537576): ras-related protein Rap-1b [K07836]
  104544253: mitogen-activated protein kinase 10 isoform X1 [K04440; EC 2.7.11.24]
  MAPK9 (104534693): mitogen-activated protein kinase 9 isoform X1 [K04440; EC 2.7.11.24]
  JUN (104535854): transcription factor AP-1 [K04448]
  104543796: serine/threonine-protein kinase B-raf [K04365; EC 2.7.11.1]
  CAV1 (104534550): caveolin-1 [K06278]
  CAV2 (104533668): caveolin-2 [K12958]
  CAV3 (104536479): caveolin-3 [K12959]
  FYN (104545088): tyrosine-protein kinase Fyn isoform X1 [K05703; EC 2.7.10.2]
  SHC3 (104537582): SHC-transforming protein 3 [K17448]
  SHC4 (104546219): SHC-transforming protein 4 [K17449]
  GRB2 (104538758): growth factor receptor-bound protein 2 isoform X1 [K04364]
  104539365: son of sevenless homolog 1-like [K03099]
  SOS2 (104547315): son of sevenless homolog 2 [K03099]
  104544529: GTPase HRas [K02833]
  RAF1 (104541372): RAF proto-oncogene serine/threonine-protein kinase isoform X1 [K04366; EC 2.7.11.1]
  MAP2K1 (104546901): dual specificity mitogen-activated protein kinase kinase 1 [K04368; EC 2.7.12.2]
  104534766: mitogen-activated protein kinase 1 [K04371; EC 2.7.11.24]
  CCND1 (104535334): G1/S-specific cyclin-D1 [K04503]
  104538159: G1/S-specific cyclin-D3-like [K10152]
  104533966: inhibitor of apoptosis protein [K16060]
  XIAP (104537250): E3 ubiquitin-protein ligase XIAP [K04725; EC 2.3.2.27]
  BCL2 (104537605): apoptosis regulator Bcl-2 [K02161]
